Organism: Arabidopsis thaliana
Source: MapMan bin assignment (MapMan store resource 532)

Export protein (4):
AT3G20510, AT2G38550, AT3G57280, AT1G50740

Peroxisomal transporter (1):
- ABCD1 (peroxisomal ABC transporter 1)

Transporter (3):
- ABCA11 (ABC2 homolog 15)
- ABCA2 (ATP-binding cassette A2)
- ABCA9 (ABC2 homolog 11)

MapMan bin: Lipid metabolism > fatty acid metabolism > fatty acid transport
Identifier: 5.1.8
Parent bin: Lipid metabolism > fatty acid metabolism
Child terms with annotated genes: Lipid metabolism > fatty acid metabolism > fatty acid transport > fatty acid export protein (FAX) (4); Lipid metabolism > fatty acid metabolism > fatty acid transport > peroxisomal fatty acid transporter (PXA1) (1); Lipid metabolism > fatty acid metabolism > fatty acid transport > fatty acid transporter (ABCA) (3)
